Selenocysteinyl-tRNA(Sec) biosynthesis in Halomonas aestuarii

Class: Aminoacyl-tRNA biosynthesis. Proteins placed by automatic annotation (unreviewed entries).

Sub-pathway: L-seryl-tRNA(Sec) from L-serine and tRNA(Sec)
Step 1 of 1: serine--tRNA ligase (EC 6.1.1.11). Genes: serS (BOX17_02820, A0A1J0VD66)
  tRNA(Sec) + L-serine + ATP = L-seryl-tRNA(Sec) + AMP + diphosphate + H(+) [RHEA:42580]
  tRNA(Ser) + L-serine + ATP = L-seryl-tRNA(Ser) + AMP + diphosphate + H(+) [RHEA:12292]
